Organism: Chlamydomonas reinhardtii
Source: MapMan bin assignment (PLAZA 5.0)

Genes assigned to this bin (1):
- CHLRE_10g439900v5 (uncharacterized protein)

MapMan bin: Protein homeostasis > protein quality control > ER Quality Control (ERQC) machinery > BiP chaperone system > nucleotide exchange factor (Grp170)
Identifier: 19.1.1.2.5
Parent bin: Protein homeostasis > protein quality control > ER Quality Control (ERQC) machinery > BiP chaperone system
